gibberellin biosynthesis III (early C-13 hydroxylation)

Organism: Zea mays Oh43
Source: MaizeGDB_E2P2_Oh43 E2P2 pathway table (computationally predicted pathway/genome database)

Identifier: PWY-5035
Pathway class: Gibberellin biosynthesis
Linked pathways: gibberellin A12 -> gibberellin A12 biosynthesis
Evidence in the reference record: experimental

Summary (from the reference record of this pathway):
General Information: At the time of this review, 136 fully characterized gibberellins (starting with GA1 [PMID 5638147]) have been identified in more than a hundred vascular plant species, seven bacteria and seven fungi [PMID 11986764]. Of these gibberellins only a few have biological activity. Many of the GAs identified early in the history of the discovery of these hormones are the ones which possess the highest biological activity. These include GA1, GA3, GA4, GA5, GA6 and GA7. GA1 is the most active GA for stem elongation in Zea mays and Pisum sativum, while GA4 is the most active GA in Cucurbitaceae and in Arabidopsis thaliana. GA3 (gibberellic acid), on the other hand, has been identified in more than 40 plants and is the major GA in the fungus Gibberella fujikuroi. GA3 is used commercially to promote seed germination, stem elongation and fruit growth. In Lolium, GA5 and GA6 have been shown to enhance flowering, whilst GA1 and GA4 enhanced stem elongation [PMID 12475622]. Gibberellins are diterpenes which, in higher plants, are synthesized in the plastids from glyceraldehyde-3-phosphate and pyruvate via the isopentenyl diphosphate (IPP). They all have either 19 or 20 carbon units grouped into either four or five ring systems (see C20 skeleton and C19 skeleton, respectively). The fifth ring is a lactone ring. GAs containing a tetracyclic ent-gibberellane structure (C20 skeleton) are called C20-GAs, whereas GAs containing a pentacyclic 20-nor-ent-gibberellane structure (C19 skeleton) are called C19-GAs. C20-GAs do not usually have biological activity but can be metabolized to active C19-GAs (note that not all C19-GAs are bioactive). Gibberellins are believed to be synthesized in young tissues of the shoot and also the developing seed. It is uncertain whether young root tissues also produce gibberellins. There is also some evidence that leaves may be the source of some biosynthesis.Active gibberellins show many physiological effects, each depending on the type of gibberellin present as well as the species of plant. Some of the physiological processes stimulated by gibberellins are: i) stimulation of stem elongation by stimulating cell division and elongation, ii) stimulation of bolting/flowering in response to long days, iii) interruption of seed dormancy in plants requiring stratification or light to induce germination, iv) stimulation of enzyme production (α-amylases) in germinating cereal grains for mobilization of seed reserves, v) induction of maleness in dioecious flowers (sex expression), vi) parthenocarpic (seedless) fruit development, and vii) delay of senescence in leaves and citrus fruits. Certain commercial chemicals which are used to stunt growth do so in part because they block the synthesis of gibberellins. Some of these chemicals are phosphon D, amo-1618, cycocel, ancymidol and paclobutrazol (more inhibitors of GA biosynthesis can be found in ). During active growth, the plant will maintain gibberellin homeostasis by metabolizing most gibberellins by rapid hydroxylation to inactive conjugates. Active gibberellin A3 is degraded much slower which helps to explain the symptoms observed in the disease bakanae caused by the rice pathogen Gibberella fujikuroi. This pathogen produces large amounts of GA3 which it secretes. Inactive conjugates might be stored or translocated via the phloem and xylem before their release (activation) at the proper time and in the proper tissue. This Pathway: GA12, the first true gibberellin is synthesized in plastids (see gibberellin A12 biosynthesis). It is then further oxidized in the cytosol to a wide range of gibberellins. Depending on the sequence of hydroxylation at the 3β- and 13-positions, parallel pathways branch from GA12 to the C19-GAs, the number and prevalence of these branch pathways varying from species to species. The presence of the early 13-hydroxylation branch pathway, a pathway originating from GA12 via GA53 and leading to the hydroxylated C19 GA1 has been demonstrated in many species including maize, rice, pea and Arabidopsis thaliana [PMID 10557253, 11117879, 9154988, 7630935]. Enzymes: The reactions of this pathway are catalyzed by 2-oxoglutarate-dependent dioxygenases. The first step of this pathway is performed by a gibberellin 13-hydroxylase which to date has not been identified in any of the plant species studied. This elusive enzyme allows for the conversion of GA12 to GA53. The following enzyme of this pathway, gibberellin 20-oxidase, catalyzes the removal of C-20, thereby forming the C19-skeleton in GA20. This enzyme performs the sequential oxidation of C-20 to the alcohol and aldehyde, followed by the removal of the C atom through formation of the 4, 10-lactone ring. The alcohol intermediate (GA44) must be in its open lactone form (free alcohol) to be catalyzed by the enzyme. It is however extracted from plants in its closed δ-lactone form (GIBBERELLIN-44) which is no longer oxidized by GA20-oxidases. Although it is not certain whether this form occurs naturally in planta or is an artifact of the extraction procedure, it is interesting to note that spinach cell-free extracts contain an enzyme able to catalyze the conversion of the δ-lactone form to its free alcohol form. Additional oxidation reactions leading to the formation of growth-active GAs such as GA1 are performed by gibberellin 3-oxidases which, depending on the species, are varyingly regiospecific.

Reaction steps:
1. gibberellin A12 + a reduced [NADPH-hemoprotein reductase] + dioxygen => gibberellin A53 + an oxidized [NADPH-hemoprotein reductase] + H2O (EC 1.14.14; RXN1F-143)
   no enzyme is linked to this step in the database
2. gibberellin A53 + 2-oxoglutarate + dioxygen => gibberellin44 (open lactone form) + CO2 + succinate (EC 1.14.11; RXN1F-167)
   no enzyme is linked to this step in the database
3. gibberellin44 (open lactone form) + 2-oxoglutarate + dioxygen => H2O + gibberellin A19 + succinate + CO2 (EC 1.14.11.12; RXN1F-168)
   enzyme: gibberellin-44 dioxygenase, encoded by Zm00039ab065390, Zm00039ab069150, Zm00039ab118220, Zm00039ab147150, Zm00039ab223810, Zm00039ab374070
4. gibberellin A19 + 2-oxoglutarate + dioxygen => H+ + gibberellin A20 + 2 CO2 + succinate (EC 1.14.11; RXN1F-169)
   no enzyme is linked to this step in the database
5. gibberellin A20 + 2-oxoglutarate + dioxygen => gibberellin A1 + succinate + CO2 (EC 1.14.11.15; RXN1F-170)
   enzyme: gibberellin 3beta-dioxygenase, encoded by Zm00039ab080350, Zm00039ab123140, Zm00039ab288630
6. gibberellin A19 + 2-oxoglutarate + dioxygen => H+ + gibberellin A17 + succinate + CO2 (EC 1.14.11; RXN1F-101)
   no enzyme is linked to this step in the database
   follows step 3
7. H+ + gibberellin44 (open lactone form) + 2-oxoglutarate + dioxygen => gibberellin A38 + succinate + CO2 + H2O (EC 1.14.11; RXN-6524)
   no enzyme is linked to this step in the database
   follows step 2

Genes (9): Zm00039ab065390, Zm00039ab069150, Zm00039ab118220, Zm00039ab147150, Zm00039ab223810, Zm00039ab374070, Zm00039ab080350, Zm00039ab123140, Zm00039ab288630
